# Lipid metabolism > fatty acid biosynthesis > plastidial fatty acid synthase (ptFAS) system > acyl carrier protein (ptACP)

Organism: Calamus simplicifolius
Source: MapMan bin assignment (PLAZA 5.0)

Genes assigned to this bin (4):
CALSI_Maker00018812, CALSI_Maker00015804, CALSI_Maker00035953, CALSI_Maker00043117

Identifier: 5.1.4.1
Parent bin: Lipid metabolism > fatty acid biosynthesis > plastidial fatty acid synthase (ptFAS) system
